Organism: Pedobacter hartonius. Proteins placed by automatic annotation (unreviewed entries).

Sub-pathway: N(2)-acetyl-L-ornithine from L-glutamate
Step 2 of 4: acetylglutamate kinase (EC 2.7.2.8). Genes: argB (SAMN05443550_107178, A0A1H4FF86)
  N-acetyl-L-glutamate + ATP = N-acetyl-L-glutamyl 5-phosphate + ADP [RHEA:14629]
Step 3 of 4: N-acetyl-gamma-glutamyl-phosphate reductase (EC 1.2.1.38). Genes: argC (SAMN05443550_107174, A0A1H4FFX8)
  N-acetyl-L-glutamate 5-semialdehyde + phosphate + NADP(+) = N-acetyl-L-glutamyl 5-phosphate + NADPH + H(+) [RHEA:21588]

Sub-pathway: carbamoyl phosphate from bicarbonate
Step 1 of 1: carbamoyl-phosphate synthase (glutamine-hydrolyzing) (EC 6.3.5.5). Genes: carA (SAMN05443550_10235, A0A1H3YJ49)
  hydrogencarbonate + L-glutamine + 2 ATP + H2O = carbamoyl phosphate + L-glutamate + 2 ADP + phosphate + 2 H(+) [RHEA:18633]
  L-glutamine + H2O = L-glutamate + NH4(+) [RHEA:15889]

Sub-pathway: L-arginine from L-ornithine and carbamoyl phosphate
Step 3 of 3: argininosuccinate lyase (EC 4.3.2.1). Genes: argH (SAMN05443550_107181, A0A1H4FFM7)
  2-(N(omega)-L-arginino)succinate = fumarate + L-arginine [RHEA:24020]

Not placed at a step:
Member: N-succinylornithine carbamoyltransferase (EC 2.1.3.11). Genes: argF' (SAMN05443550_107176, A0A1H4FFB5)
  N(2)-succinyl-L-ornithine + carbamoyl phosphate = N(2)-succinyl-L-citrulline + phosphate + H(+) [RHEA:25884]
Other members. Genes: SAMN05443550_107173 (A0A1H4FFH2)

Pathway: L-arginine biosynthesis (amino-acid biosynthesis) in Pedobacter hartonius.
